# Carbon fixation in photosynthetic organisms - Candidatus Nitrosymbiomonas proteolyticus
KEGG pathway npy00710
Organism: Candidatus Nitrosymbiomonas proteolyticus (Prokaryotes > Bacteria > Armatimonadota > Nitrosymbiomonas)
Genes are placed on KEGG's reference pathway by orthology. The organism may not use every step.
Class: Metabolism > Energy metabolism

Reductive pentose phosphate cycle (Calvin cycle) (module M00165, partly present)
Step 1: CO2 + D-Ribulose 1,5-bisphosphate => 3-Phospho-D-glycerate. Reaction R00024. No gene is listed for this step.
Step 2: 3-Phospho-D-glycerate => 3-Phospho-D-glyceroyl phosphate. ATP + 3-Phospho-D-glycerate <=> ADP + 3-Phospho-D-glyceroyl phosphate (R01512, EC 2.7.2.3). Catalysed by phosphoglycerate kinase: NPRO_19070.
Step 3: 3-Phospho-D-glyceroyl phosphate => D-Glyceraldehyde 3-phosphate. D-Glyceraldehyde 3-phosphate + Orthophosphate + NAD+ <=> 3-Phospho-D-glyceroyl phosphate + NADH + H+ (R01061, EC 1.2.1.12). Catalysed by glyceraldehyde 3-phosphate dehydrogenase (phosphorylating): NPRO_14680.
Step 4: D-Glyceraldehyde 3-phosphate <=> Glycerone phosphate (R01015, EC 5.3.1.1). Catalysed by triosephosphate isomerase (TIM): NPRO_23210.
Step 5: D-Glyceraldehyde 3-phosphate + Glycerone phosphate => D-Fructose 1,6-bisphosphate. D-Fructose 1,6-bisphosphate <=> Glycerone phosphate + D-Glyceraldehyde 3-phosphate (R01068, EC 4.1.2.13). Catalysed by fructose-bisphosphate aldolase, class I: NPRO_04530.
Step 6: D-Fructose 1,6-bisphosphate => D-Fructose 6-phosphate. Reaction R00762. No gene is listed for this step.
Step 7: D-Fructose 6-phosphate + D-Glyceraldehyde 3-phosphate <=> D-Erythrose 4-phosphate + D-Xylulose 5-phosphate (R01067, EC 2.2.1.1). Catalysed by transketolase: NPRO_12680.
Step 8: D-Erythrose 4-phosphate + Glycerone phosphate => Sedoheptulose 1,7-bisphosphate. Sedoheptulose 1,7-bisphosphate <=> Glycerone phosphate + D-Erythrose 4-phosphate (R01829, EC 4.1.2.13). Catalysed by fructose-bisphosphate aldolase, class I: NPRO_04530.
Step 9: From the product of step 7: D-Erythrose 4-phosphate + D-Fructose 6-phosphate => Sedoheptulose 7-phosphate + D-Glyceraldehyde 3-phosphate. Sedoheptulose 7-phosphate + D-Glyceraldehyde 3-phosphate <=> D-Erythrose 4-phosphate + D-Fructose 6-phosphate (R08575, EC 2.2.1.2). Catalysed by transaldolase: NPRO_13210.
Step 10: From the product of step 8: Sedoheptulose 1,7-bisphosphate => Sedoheptulose 7-phosphate. Reaction R01845. No gene is listed for this step.
Step 11: Sedoheptulose 7-phosphate + D-Glyceraldehyde 3-phosphate <=> D-Ribose 5-phosphate + D-Xylulose 5-phosphate (R01641, EC 2.2.1.1). Catalysed by transketolase: NPRO_12680.
Step 12: D-Ribose 5-phosphate <=> D-Ribulose 5-phosphate (R01056, EC 5.3.1.6). Catalysed by ribose 5-phosphate isomerase B: NPRO_17960.
Step 13: From the product of step 11: D-Xylulose 5-phosphate => D-Ribulose 5-phosphate. D-Ribulose 5-phosphate <=> D-Xylulose 5-phosphate (R01529, EC 5.1.3.1). Catalysed by ribulose-phosphate 3-epimerase: NPRO_02600.
Step 14: D-Ribulose 5-phosphate => D-Ribulose 1,5-bisphosphate. Reaction R01523. No gene is listed for this step.

Further reactions
* Pyruvate => Phosphoenolpyruvate. ATP + Pyruvate + Orthophosphate <=> AMP + Phosphoenolpyruvate + Diphosphate (R00206, EC 2.7.9.1). Catalysed by pyruvate, orthophosphate dikinase: NPRO_16280.
* Oxaloacetate => Phosphoenolpyruvate. ATP + Oxaloacetate <=> ADP + Phosphoenolpyruvate + CO2 (R00341, EC 4.1.1.49). Catalysed by phosphoenolpyruvate carboxykinase (ATP): NPRO_10910.
